Pathway: Fanconi anemia pathway - Micromonas commoda
KEGG pathway mis03460
Organism: Micromonas commoda (Eukaryotes > Plants > Green algae > Mamiellophyceae)
Genes are placed on KEGG's reference pathway by orthology. The organism may not use every step.
Class: Genetic Information Processing > Replication and repair

## Interactions and regulation (reference wiring, genes placed by orthology)
* MICPUN_56202 [FANCM] binds MICPUN_62623 [APITD1]/MICPUN_56375 [STRA13].
* The complex of MICPUN_104180 [RMI1] + MICPUN_79030 [TOP3]/MICPUN_79081 [TOP3] binds MICPUN_56202 [FANCM] and MICPUN_105511 [RFA1] group (MICPUN_105511 [RFA1], MICPUN_57417 [RFA1], MICPUN_101095 [RFA2], MICPUN_107716 [RPA3]).
* MICPUN_59626 [BRIP1] activates the complex of MLH1 + pms1.
* MICPUN_113925 [FAN1] activates the complex of MLH1 + pms1.

## Genes
* MICPUN_56202: dead box helicase [K10896]
* MICPUN_62623: predicted protein [K11511]
* MICPUN_56375: DUF2008-containing protein [K15360]
* MICPUN_62371: predicted protein [K11137]
* MICPUN_109622: predicted protein [K15361]
* RAD51C (MICPUN_114025): Rad51 DNA recombinase 3 [K10870]
* RAD51A (MICPUN_112646): Rad51 DNA recombinase 1 [K04482]
* MICPUN_59626: predicted protein [K15362; EC 5.6.2.3]
* MICPUN_113925: hypothetical protein [K15363; EC 3.1.21.-, 3.1.4.1]
* MLH1 (MICPUN_96433): DNA mismatch repair and recombination [K08734]
* pms1 (MICPUN_65816): DNA mismatch repair protein-MLH2/PMS1/Pms2 family [K10858]
* MICPUN_75058: predicted protein [K02350; EC 2.7.7.7]
* MICPUN_59128: umuc-like DNA repair protein [K03510; EC 2.7.7.7]
* MICPUN_68623: predicted protein [K03511; EC 2.7.7.7]
* MICPUN_104180: predicted protein [K10990]
* MICPUN_79030: predicted protein [K03165; EC 5.6.2.1]
* MICPUN_79081: predicted protein [K03165; EC 5.6.2.1]
* MICPUN_105511: predicted protein [K07466]
* MICPUN_57417: hypothetical protein [K07466]
* MICPUN_101095: predicted protein [K10739]
* MICPUN_107716: predicted protein [K10740]
* mus81 (MICPUN_96848): ercc4-like protein [K08991; EC 3.1.22.-]
* MICPUN_82471: predicted protein [K10848; EC 3.1.-.-]
* ERCC (MICPUN_107323): predicted protein [K10849]
* MICPUN_108386: predicted protein [K15078; EC 3.6.1.-]
